Organism: Salix purpurea
Source: PlantRegMap
Method: promoter motif matches that lie in conserved elements or pass the FunTFBS conservation filter

Targets with a functional binding site (FunTFBS) (2):
SapurV1A.0426s0090, SapurV1A.1521s0040

Targets with a motif in a conserved element (8):
SapurV1A.0013s0080 SapurV1A.0016s1250 SapurV1A.0019s0670 SapurV1A.0057s0110 SapurV1A.0358s0050 SapurV1A.0367s0010 SapurV1A.0456s0300 SapurV1A.0520s0080

Regulon: SapurV1A.0019s0460 targets
